A KEGG organism pathway
Organism: Marinomonas profundi (Prokaryotes > Bacteria > other Gammaproteobacteria > Marinomonas)
Genes are placed on KEGG's reference pathway by orthology. The organism may not use every step.

Reaction sequence 1
1) Sedoheptulose 7-phosphate <=> D-glycero-beta-D-manno-Heptose 7-phosphate (R05645, EC 5.3.1.28). Catalysed by D-sedoheptulose 7-phosphate isomerase: J8N69_14055.
2) D-glycero-beta-D-manno-Heptose 7-phosphate => D-glycero-beta-D-manno-Heptose 1,7-bisphosphate. ATP + D-glycero-beta-D-manno-Heptose 7-phosphate <=> ADP + D-glycero-beta-D-manno-Heptose 1,7-bisphosphate (R05646, EC 2.7.1.167). Catalysed by D-beta-D-heptose 7-phosphate kinase / D-beta-D-heptose 1-phosphate adenosyltransferase: hldE (J8N69_03790).
3) D-glycero-beta-D-manno-Heptose 1,7-bisphosphate => D-glycero-beta-D-manno-Heptose 1-phosphate. D-glycero-beta-D-manno-Heptose 1,7-bisphosphate + H2O <=> D-glycero-beta-D-manno-Heptose 1-phosphate + Orthophosphate (R05647, EC 3.1.3.82). Catalysed by D-glycero-D-manno-heptose 1,7-bisphosphate phosphatase: gmhB (J8N69_08095).
4) D-glycero-beta-D-manno-Heptose 1-phosphate => ADP-D-glycero-beta-D-manno-heptose. ATP + D-glycero-beta-D-manno-Heptose 1-phosphate <=> Diphosphate + ADP-D-glycero-beta-D-manno-heptose (R05644, EC 2.7.7.70). Catalysed by D-beta-D-heptose 7-phosphate kinase / D-beta-D-heptose 1-phosphate adenosyltransferase: hldE.
5) ADP-D-glycero-beta-D-manno-heptose <=> ADP-L-glycero-beta-D-manno-heptose (R05176, EC 5.1.3.20). Catalysed by ADP-L-glycero-D-manno-heptose 6-epimerase: rfaD (J8N69_03800).

Reaction sequence 2
1) D-Ribulose 5-phosphate <=> D-Arabinose 5-phosphate. D-Arabinose 5-phosphate <=> D-Ribulose 5-phosphate (R01530, EC 5.3.1.13). Catalysed by arabinose-5-phosphate isomerase: J8N69_12280.
2) D-Arabinose 5-phosphate => 3-Deoxy-D-manno-octulosonate 8-phosphate. 3-Deoxy-D-manno-octulosonate 8-phosphate + Orthophosphate <=> Phosphoenolpyruvate + D-Arabinose 5-phosphate + H2O (R03254, EC 2.5.1.55). Catalysed by 2-dehydro-3-deoxyphosphooctonate aldolase (KDO 8-P synthase): kdsA (J8N69_12285).
3) 3-Deoxy-D-manno-octulosonate 8-phosphate => 3-Deoxy-D-manno-octulosonate. 3-Deoxy-D-manno-octulosonate 8-phosphate + H2O <=> 3-Deoxy-D-manno-octulosonate + Orthophosphate (R03350, EC 3.1.3.45). Catalysed by 3-deoxy-D-manno-octulosonate 8-phosphate phosphatase (KDO 8-P phosphatase): J8N69_12290.
4) 3-Deoxy-D-manno-octulosonate => CMP-3-deoxy-D-manno-octulosonate. CTP + 3-Deoxy-D-manno-octulosonate <=> Diphosphate + CMP-3-deoxy-D-manno-octulosonate (R03351, EC 2.7.7.38). Catalysed by 3-deoxy-manno-octulosonate cytidylyltransferase (CMP-KDO synthetase): kdsB (J8N69_12295).

Reaction sequence 3
1) UDP-N-acetyl-alpha-D-glucosamine => UDP-2-acetamido-2,6-dideoxy-beta-L-arabino-hexos-4-ulose. UDP-N-acetyl-alpha-D-glucosamine <=> UDP-2-acetamido-2,6-dideoxy-beta-L-arabino-hexos-4-ulose + H2O (R09697, EC 4.2.1.115). Catalysed by UDP-N-acetylglucosamine 4,6-dehydratase: J8N69_05380, pseB (J8N69_11800).
2) UDP-2-acetamido-2,6-dideoxy-beta-L-arabino-hexos-4-ulose <=> UDP-2-acetamido-2,6-dideoxy-beta-L-lyxo-4-hexulose (R12553, EC 1.1.1.367). Catalysed by UDP-2-acetamido-2,6-beta-L-arabino-hexul-4-ose reductase: J8N69_05375.
3) UDP-2-acetamido-2,6-dideoxy-beta-L-lyxo-4-hexulose => UDP-2-acetamido-2,6-dideoxy-beta-L-talose. UDP-2-acetamido-2,6-dideoxy-beta-L-lyxo-4-hexulose + NADPH + H+ <=> UDP-2-acetamido-2,6-dideoxy-beta-L-talose + NADP+ (R12552, EC 1.1.1.367). Catalysed by UDP-2-acetamido-2,6-beta-L-arabino-hexul-4-ose reductase: J8N69_05375.
4) UDP-2-acetamido-2,6-dideoxy-beta-L-talose <=> UDP-N-acetyl-beta-L-fucosamine (R10676, EC 5.1.3.28). Catalysed by UDP-N-acetyl-L-fucosamine synthase: wecB (J8N69_05370).

Reaction sequence 4 (genes listed for only part of it)
1) D-Glucose 1-phosphate => dTDP-glucose. dTTP + D-Glucose 1-phosphate <=> Diphosphate + dTDP-glucose (R02328, EC 2.7.7.24). Catalysed by glucose-1-phosphate thymidylyltransferase: rfbA (J8N69_05440).
2) dTDP-glucose => dTDP-4-oxo-6-deoxy-D-glucose. dTDP-glucose <=> dTDP-4-oxo-6-deoxy-D-glucose + H2O (R06513, EC 4.2.1.46). Catalysed by dTDP-glucose 4,6-dehydratase: rfbB (J8N69_05445).
3) dTDP-4-oxo-6-deoxy-D-glucose => dTDP-4-dehydro-beta-L-rhamnose. Reaction R06514. No gene is listed for this step.
4) dTDP-4-dehydro-beta-L-rhamnose => dTDP-L-rhamnose. dTDP-L-rhamnose + NADP+ <=> dTDP-4-dehydro-beta-L-rhamnose + NADPH + H+ (R02777, EC 1.1.1.133). Catalysed by dTDP-4-dehydrorhamnose reductase: J8N69_03915.

Reaction sequence 5 (genes listed for only part of it)
1) Sedoheptulose 7-phosphate <=> D-glycero-alpha-D-manno-Heptose 7-phosphate (R09769, EC 5.3.1.28). Catalysed by D-sedoheptulose 7-phosphate isomerase: J8N69_14055.
2) D-glycero-alpha-D-manno-Heptose 7-phosphate => D-glycero-alpha-D-manno-Heptose 1,7-bisphosphate. Reaction R09770. No gene is listed for this step.
3) D-glycero-alpha-D-manno-Heptose 1,7-bisphosphate => D-glycero-alpha-D-manno-Heptose 1-phosphate. D-glycero-alpha-D-manno-Heptose 1,7-bisphosphate + H2O <=> D-glycero-alpha-D-manno-Heptose 1-phosphate + Orthophosphate (R09771, EC 3.1.3.83). Catalysed by D-glycero-D-manno-heptose 1,7-bisphosphate phosphatase: gmhB.
4) D-glycero-alpha-D-manno-Heptose 1-phosphate => GDP-D-glycero-alpha-D-manno-heptose. Reaction R09772. No gene is listed for this step.

Further reactions
- UDP-N-acetyl-alpha-D-glucosamine => UDP-2-acetamido-4-dehydro-2,6-dideoxyglucose. UDP-N-acetyl-alpha-D-glucosamine <=> UDP-2-acetamido-4-dehydro-2,6-dideoxyglucose + H2O (R10266, EC 4.2.1.135). Catalysed by UDP-N-acetylglucosamine 4,6-dehydratase: J8N69_05340.
- UDP-glucose => UDP-glucuronate. UDP-glucose + H2O + 2 NAD+ <=> UDP-glucuronate + 2 NADH + 2 H+ (R00286, EC 1.1.1.22). Catalysed by UDPglucose 6-dehydrogenase: J8N69_03830.
- Pseudaminic acid => CMP-pseudaminic acid. Pseudaminic acid + CTP <=> CMP-pseudaminic acid + Diphosphate (R09843, EC 2.7.7.81). Catalysed by pseudaminic acid cytidylyltransferase: pseF (J8N69_11790).
- CDP-4-dehydro-6-deoxy-D-glucose => CDP-4-dehydro-3,6-dideoxy-D-glucose. CDP-4-dehydro-3,6-dideoxy-D-glucose + NAD+ + H2O <=> CDP-4-dehydro-6-deoxy-D-glucose + NADH + H+ (R03391, EC 1.17.1.1). Catalysed by CDP-4-dehydro-6-deoxyglucose reductase, E3: J8N69_09825.
- CDP-4-dehydro-6-deoxy-D-glucose => CDP-4-dehydro-3,6-dideoxy-D-glucose. CDP-4-dehydro-3,6-dideoxy-D-glucose + NADP+ + H2O <=> CDP-4-dehydro-6-deoxy-D-glucose + NADPH + H+ (R03392, EC 1.17.1.1). Catalysed by CDP-4-dehydro-6-deoxyglucose reductase, E3: J8N69_09825.
- GDP-4-amino-4,6-dideoxy-alpha-D-mannose => GDP-4-acetamido-4,6-dideoxy-alpha-D-mannose. Acetyl-CoA + GDP-4-amino-4,6-dideoxy-alpha-D-mannose <=> CoA + GDP-4-acetamido-4,6-dideoxy-alpha-D-mannose (R10514, EC 2.3.1.227). Catalysed by GDP-perosamine N-acetyltransferase: J8N69_05355.
- D-Mannose 1-phosphate <=> GDP-mannose. GTP + D-Mannose 1-phosphate <=> Diphosphate + GDP-mannose (R00885, EC 2.7.7.13). Catalysed by mannose-1-phosphate guanylyltransferase: J8N69_05610, J8N69_05640.
- D-Glucose 1-phosphate <=> UDP-glucose. UTP + D-Glucose 1-phosphate <=> Diphosphate + UDP-glucose (R00289, EC 2.7.7.9). Catalysed by UTP--glucose-1-phosphate uridylyltransferase: galU (J8N69_10900).
- N-Acetyl-alpha-D-glucosamine 1-phosphate => UDP-N-acetyl-alpha-D-glucosamine. UTP + N-Acetyl-alpha-D-glucosamine 1-phosphate <=> Diphosphate + UDP-N-acetyl-alpha-D-glucosamine (R00416, EC 2.7.7.23). Catalysed by bifunctional UDP-N-acetylglucosamine pyrophosphorylase / glucosamine-1-phosphate N-acetyltransferase: glmU (J8N69_04590).

This pathway is O-Antigen nucleotide sugar biosynthesis - Marinomonas profundi.
KEGG pathway mprf00541
Class: Metabolism > Glycan biosynthesis and metabolism

Modules complete in this genome
- CMP-KDO biosynthesis, ribulose-5P => CMP-KDO (M00063)
- ADP-LDmanHep biosynthesis, sedoheptulose-7P => ADP-LDmanHep (M00064)
- UDP-L-FucNAc biosynthesis, UDP-GlcNAc => UDP-L-FucNAc (M00923)
